ceramide degradation

Organism: Cucumis sativus
Source: CucumberCyc enzyme list, placed on PMN pathways by enzyme name (computationally predicted pathway/genome database)

Reaction steps:
1. a ceramide + H2O => a sphingoid base + a fatty acid (EC 3.5.1.23; RXN-11375)
   no enzyme is linked to this step in the database
2. a sphingoid base + ATP => a sphingoid 1-phosphate + ADP + H+ (EC 2.7.1.91; RXN-11376)
   enzyme: sphingoid base kinase, encoded by Cucsa.045970, Cucsa.281130
3. a sphingoid 1-phosphate => O-phosphoethanolamine + an aldehyde (RXN-11377)
   no enzyme is linked to this step in the database

Genes (2): Cucsa.045970, Cucsa.281130

Identifier: PWY-6483
Pathway class: Fatty Acid and Lipid Degradation
Evidence in the reference record: computational

Summary (from the reference record of this pathway):
General Background Sphingolipids are ubiquitous cell components present in eukaryotes and bacteria. A sphingolipid molecule is typically composed of a long-chain base (LCB, also known as sphingoid base), an amide linked fatty acyl chain, and a polar head. Ceramides (without a polar head group), glycosylceramides, and glycosylinositolphosphoceramides (GIPCs) are the predominant plant sphingolipids. Sphingomyelin, with phosphocholine as the polar head group, is the major sphingolipid in animals. Yeast contains predominantly inositolphosphoceramides (reviewed in [PMID 20028469]. Some physiological roles of sphingolipids have been determined. Ceramides have been well known as inducers of programmed cell death in animal cells, and the same role was evidenced in plants (reviewed in [PMID 20028469]). In plants, GIPCs are involved in maintaining Golgi and ER integrity, in symbiosis, and function as GPI anchors for proteins (reviewed in [PMID 20028469]). Glycosylsphingolipids play roles in increasing plasma membrane stability, reducing ion permeability and pathogenesis. They were also implicated in chilling and freezing tolerance, as well as drought tolerance in plants (reviewed in [PMID 20028469]). Free LCBs (sphingoids) and phosphorylated LCBs (LCB-Ps, sphingoid 1-phosphates) were implicated as mediators of cellular responses. Like ceramides, LCBs were shown to promote programmed cell death in mammalian and plant cells. LCB-Ps were shown to be signaling intermediates in various cellular responses such as proliferation, differentiation, and cytoskeleton organization (reviewed in [PMID 20028469]). About This Pathway Ceramides are degraded by ceramidases. Ceramidases hydrolyze the N-acyl linkage between the long chain bases and the fatty acyl moieties. Ceramidases have been well characterized from human, yeast and a number of other organisms. The only characterized plant ceramidase is a rice ceramidase which however did not act with any of the predominant plant ceramides in vitro [PMID 18547394]. Expressing the rice ceramidase in a yeast mutant increased the yeast endogenous phytoceramide level, which indicated a reverse ceramidase activity of the rice enzyme. The in planta role of this plant ceramidase is unclear. Free long chain bases liberated from ceramides are further degraded into corresponding aldehydes and a phosphorylethanolamine via the intermediate long chain base 1-phosphates.
